Pathway: Protein export - Rhinolophus hipposideros (lesser horseshoe bat)
KEGG pathway rhii03060
Organism: Rhinolophus hipposideros (lesser horseshoe bat) (Eukaryotes > Animals > Mammals > Chiroptera)
The steps and any description are KEGG's general ones. This genome's genes are matched to them by orthology.
Only part of this genome's gene assignments is listed here.
Class: Genetic Information Processing > Folding, sorting and degradation

## Genes
* GET3 (308508737): arsenite/tail-anchored protein-transporting ATPase [K01551; EC 7.3.2.7, 7.3.-.-]
* SEC61B (308504817): protein transport protein SEC61 subunit beta [K09481]
* HSPA5 (308505425): endoplasmic reticulum chaperone BiP [K09490; EC 5.6.1.10]
* SEC63 (308496307): translocation protein SEC63 [K09540]
* SEC62 (308487652): translocation protein SEC62 [K12275]
* SRPRA (308492407): signal recognition particle receptor subunit alpha [K13431]
* SGTA (308509576): small glutamine-rich tetratricopeptide repeat-containing protein alpha [K16365]
* UBL4B (308487263): ubiquitin-like protein 4 [K23388]
* UBL4A (308495580): ubiquitin-like protein 4 [K23388]
* BAG6 (308490187): large proline-rich protein BAG6 [K23390]
